Integrated stress response (ISR) signaling pathway - Acetobacter pomorum
KEGG pathway apom04156
Organism: Acetobacter pomorum (Prokaryotes > Bacteria > Alphaproteobacteria > Acetobacter)
Genes are placed on KEGG's reference pathway by orthology. The organism may not use every step.
Only part of this genome's gene assignments is listed here.
Class: Cellular Processes > Cell growth and death

Genes:
* groL (CPF11_11330): chaperonin GroEL [K04077; EC 5.6.1.7]
* CPF11_01745: tRNA-Met [K14230]
